Clusters of the STRING functional association network
Organism: Saccharopolyspora erythraea NRRL 2338
Each line gives the genes, then the name.

pdxH, pdx1, ansP,, pdxT, SACE_RS09890 -> Aldehyde biosynthetic process, and Amino acid permease, conserved site
SACE_RS03610, SACE_RS03615, SACE_RS03620, SACE_RS03625, SACE_RS03630, SACE_RS03635 -> Mixed, incl. SseB protein N-terminal domain, and Acetyltransferase (GNAT) family
katA, SACE_RS02910, SACE_RS06760, aceA, gcl, SACE_RS09480, serA, SACE_RS16990, SACE_RS16995, SACE_RS17000, SACE_RS17005, SACE_RS17635, SACE_RS17640, SACE_RS18360, katE, glcD2, SACE_RS18855, lldP,, glcD, glcF, SACE_RS25780, glxR, glcF-2, SACE_RS30585, glcD-2, gcl-2, SACE_RS32390, SACE_RS32395, aceB,, SACE_RS34850, SACE_RS34855 -> Glyoxylate and dicarboxylate metabolism, and Cysteine-rich domain
katA, SACE_RS02910, SACE_RS06760, aceA, gcl, SACE_RS09480, serA, SACE_RS17635, katE, glcD2, SACE_RS18855, glcD, glcF, SACE_RS25780, glxR, glcF-2, SACE_RS30585, glcD-2, gcl-2, SACE_RS32390, SACE_RS32395, aceB, -> Glyoxylate and dicarboxylate metabolism
katA, aceA, serA, SACE_RS17635, katE, glcD2, SACE_RS18855, glcD, glcF, glcF-2, SACE_RS30585, glcD-2, aceB, -> Mixed, incl. Lactate oxidation, and Glyoxylate cycle
glcD, glcF, glcF-2, SACE_RS30585, glcD-2 -> Glycolate oxidase, iron-sulphur subunit, and Lactate oxidation
gcl, SACE_RS09480, gcl-2, SACE_RS32390, SACE_RS32395 -> Glyoxylate metabolic process, and 2-hydroxy-3-oxopropionate reductase
SACE_RS16995, SACE_RS17000, SACE_RS17005, SACE_RS18360, lldP, -> LUD domain, and Cysteine-rich domain
SACE_RS01680, lat, indA, SACE_RS05995, ybeK, allR, hpcE, SACE_RS06015, SACE_RS14130, thcA-2, SACE_RS14140, SACE_RS16540, aldH, SACE_RS23080, SACE_RS38880, SACE_RS28835, SACE_RS29520, SACE_RS30010, deoC, SACE_RS31585 -> Mixed, incl. Aldehyde dehydrogenase family, and Fumarylacetoacetase-like, C-terminal
SACE_RS01680, lat, SACE_RS14130, thcA-2, SACE_RS14140, SACE_RS16540, aldH, SACE_RS23080, SACE_RS38880, SACE_RS28835, SACE_RS29520, SACE_RS30010, deoC, SACE_RS31585 -> Mixed, incl. Aldehyde dehydrogenase family, and GAF domain
SACE_RS01680, SACE_RS16540, aldH, SACE_RS28835, SACE_RS30010, deoC, SACE_RS31585 -> Aldehyde dehydrogenase family, and Arabinose metabolic process
SACE_RS14130, thcA-2, SACE_RS14140, SACE_RS23080, SACE_RS38880 -> GAF domain, and Aldehyde dehydrogenase, cysteine active site
indA, SACE_RS05995, ybeK, allR, hpcE, SACE_RS06015 -> Mixed, incl. Ribonucleoside hydrolase-like, and Pseudouridine synthesis
SACE_RS01420, SACE_RS02150, SACE_RS02765, SACE_RS04640, SACE_RS05315, SACE_RS05320, ctaD, ctaB, ctaJ, SACE_RS06545, acpM, SACE_RS07745, ctaC, SACE_RS08265, SACE_RS08280, ctaE, qcrC, qcrA, qcrB, SACE_RS08700, SACE_RS10245, ctaB-2, ctaA, SACE_RS11735, SACE_RS11885, SACE_RS12075, SACE_RS12200, SACE_RS13435, SACE_2774, SACE_2775, SACE_RS14955, acpP, SACE_RS20235, SACE_RS23455, SACE_RS23460, ctaE-2, acpP-2, pepR, SACE_RS28755, SACE_RS31855, nuoN, nuoM, nuoL, nuoK, nuoJ, nuoI, nuoH, nuoG, nuoF, nuoE, nuoD, nuoC, nuoB, nuoA, SACE_RS33280, ctaD-2 -> Mixed, incl. Oxidoreduction-driven active transmembrane transporter activity, and Oxidative phosphorylation
SACE_RS01420, SACE_RS04640, SACE_RS05315, SACE_RS05320, acpM, SACE_RS08280, SACE_RS08700, SACE_RS10245, SACE_RS11735, SACE_RS11885, SACE_RS12075, SACE_RS13435, SACE_2774, SACE_2775, SACE_RS14955, acpP, SACE_RS20235, acpP-2, pepR, nuoN, nuoM, nuoL, nuoK, nuoJ, nuoI, nuoH, nuoG, nuoF, nuoE, nuoD, nuoC, nuoB, nuoA, SACE_RS33280 -> Mixed, incl. Quinone binding, and Biosynthesis of various secondary metabolites - part 2
SACE_RS05315, SACE_RS05320, acpM, SACE_RS08280, SACE_RS08700, SACE_RS10245, SACE_RS11735, SACE_RS11885, SACE_RS12075, SACE_RS13435, SACE_RS14955, acpP, SACE_RS20235, acpP-2, pepR, nuoN, nuoM, nuoL, nuoK, nuoJ, nuoI, nuoH, nuoG, nuoF, nuoE, nuoD, nuoC, nuoB, nuoA -> Quinone binding, and Biosynthesis of various secondary metabolites - part 2
SACE_RS05315, SACE_RS05320, SACE_RS08280, SACE_RS08700, SACE_RS11885, SACE_RS12075, SACE_RS13435, SACE_RS14955, SACE_RS20235, pepR, nuoN, nuoM, nuoL, nuoK, nuoJ, nuoI, nuoH, nuoG, nuoF, nuoE, nuoD, nuoC, nuoB, nuoA -> Quinone binding, and Peptidase M16, C-terminal
SACE_RS05315, SACE_RS05320, SACE_RS08280, SACE_RS11885, SACE_RS20235, nuoN, nuoM, nuoL, nuoK, nuoJ, nuoI, nuoH, nuoG, nuoF, nuoE, nuoD, nuoC, nuoB, nuoA -> Quinone binding, and Peptidase M16, C-terminal
nuoN, nuoM, nuoL, nuoJ, nuoI, nuoH, nuoF, nuoE, nuoD, nuoC, nuoB, nuoA -> Quinone, and Electron transport coupled proton transport
SACE_RS02150, SACE_RS02765, ctaD, ctaB, ctaJ, SACE_RS06545, SACE_RS07745, ctaC, SACE_RS08265, ctaE, qcrC, qcrA, qcrB, ctaB-2, ctaA, SACE_RS12200, ctaE-2, SACE_RS28755, SACE_RS31855, ctaD-2 -> Mixed, incl. Cytochrome-c oxidase activity, and Heme O metabolic process
SACE_RS02765, ctaD, ctaB, ctaC, SACE_RS08265, ctaE, qcrA, qcrB, ctaE-2, SACE_RS28755, ctaD-2 -> Cytochrome-c oxidase activity, and Heme O metabolic process
ctaC, SACE_RS08265, qcrA, qcrB, ctaE-2, ctaD-2 -> Cytochrome-c oxidase activity, and Rieske iron-sulphur protein
SACE_RS07745, qcrC, ctaB-2, ctaA, SACE_RS31855 -> Mixed, incl. Cytochrome c-like domain, and Heme O metabolic process
SACE_RS00680, cydB, cydCD, cydA, cydB-2 -> Cytochrome complex
mnhG, SACE_RS31455, SACE_RS31460, SACE_RS31465, mbhE -> Proton-conducting membrane transporter, and Cation:cation antiporter activity
SACE_RS38305, SACE_RS13845, SACE_RS20215, SACE_RS20225, SACE_RS20230 -> Alpha/beta hydrolase fold-3, and Virulence activator alpha C-term
SACE_RS00270, fahA, SACE_RS01365, hpd3, echA11, paaK-2, SACE_RS09495, SACE_RS13345, SACE_RS14830, SACE_RS14835, SACE_RS15180, SACE_RS15195, SACE_RS15200, SACE_RS15205, SACE_RS15210, SACE_RS17170, paaK, paaZ, paaA1, paaB, paaC, paaD, paaE, SACE_RS17810, fahA-2, SACE_RS19120, hmgA, SACE_RS19130, SACE_RS38355, SACE_RS19135, SACE_RS19180, SACE_RS19185, SACE_RS19670, kynA, SACE_RS19680, kynU, SACE_RS19800, SACE_RS19805, SACE_RS19810, paaC, -> Mixed, incl. Phenylalanine metabolism, and Aromatic amino acid family catabolic process
fahA, hpd3, echA11, paaK-2, SACE_RS13345, SACE_RS14830, SACE_RS14835, SACE_RS17170, paaK, paaZ, paaA1, paaB, paaC, paaD, paaE, SACE_RS17810, fahA-2, SACE_RS19120, hmgA, SACE_RS19130, SACE_RS38355, SACE_RS19135, SACE_RS19180, SACE_RS19185, SACE_RS19800, SACE_RS19805, SACE_RS19810, paaC, -> Phenylalanine metabolism, and Fumarylacetoacetase
echA11, paaK-2, SACE_RS13345, SACE_RS14830, SACE_RS14835, SACE_RS17170, paaK, paaZ, paaA1, paaB, paaC, paaD, paaE, SACE_RS17810, SACE_RS19180, SACE_RS19185, SACE_RS19800, SACE_RS19805, SACE_RS19810, paaC, -> Phenylalanine metabolism, and Methylglyoxal catabolic process
echA11, paaK-2, SACE_RS13345, paaK, paaZ, paaA1, paaB, paaC, paaD, paaE, SACE_RS17810, paaC, -> Phenylalanine metabolism
paaA1, paaB, paaC, paaD, paaE -> Phenylacetate catabolic process, and Flavoprotein pyridine nucleotide cytochrome reductase
SACE_RS14830, SACE_RS14835, SACE_RS19800, SACE_RS19805, SACE_RS19810 -> FAD binding domain, and Methylglyoxal catabolic process
fahA, hpd3, fahA-2, SACE_RS19120, hmgA -> Fumarylacetoacetase, and L-phenylalanine metabolic process
SACE_RS00270, SACE_RS01365, SACE_RS09495, SACE_RS15180, SACE_RS15195, SACE_RS15200, SACE_RS15205, SACE_RS15210, SACE_RS19670, kynA, SACE_RS19680, kynU -> Mixed, incl. Tryptophan catabolic process, and Aminobenzoate degradation
SACE_RS00270, SACE_RS15180, SACE_RS15195, SACE_RS15200, SACE_RS15205, SACE_RS15210 -> Mixed, incl. NADPH dehydrogenase YqjM-like, and YjgF/YER057c/UK114 family
eryAI, eryAII, eryAIII, SACE_RS03575, eryF, pks16, SACE_RS06390, cdaPSI, pks1-3, SACE_RS12665, SACE_RS12745, SACE_RS12750, SACE_RS12755, SACE_RS12795, SACE_RS12800, SACE_RS13090, SACE_RS13100, dhbE, SACE_RS13110, SACE_RS13115, SACE_2772, SACE_RS13470, SACE_2835, SACE_RS13945, SACE_RS14720, SACE_RS14730, SACE_RS14735, SACE_RS15620, SACE_RS15785, dhbB, dhbE-2, dhbC, dhbA,, SACE_RS20005, SACE_RS39780, SACE_RS39380, SACE_RS38830, SACE_RS20725, SACE_RS20745, SACE_RS20770, SACE_RS20775, SACE_RS20780, SACE_RS20785, SACE_RS20790, SACE_RS20870, SACE_RS20875, pteA1, SACE_RS21690, pteA1-2, SACE_RS22310, SACE_RS23870, chlB1, SACE_RS26495 -> ACP-like superfamily, and Siderophore metabolic process
SACE_RS01365, SACE_RS09495, SACE_RS19670, kynA, SACE_RS19680, kynU -> Tryptophan catabolic process, and Aldo-keto reductase (NADP) activity
eryAI, eryAII, eryAIII, SACE_RS03575, eryF, pks16, SACE_RS06390, pks1-3, SACE_RS12665, SACE_RS12745, SACE_RS12750, SACE_RS12755, SACE_RS12795, SACE_RS12800, SACE_RS13090, SACE_RS13100, dhbE, SACE_RS13110, SACE_RS13115, SACE_RS13945, SACE_RS14720, SACE_RS14730, SACE_RS14735, SACE_RS15620, SACE_RS15785, dhbB, dhbE-2, dhbC, dhbA,, SACE_RS20005, SACE_RS39780, SACE_RS39380, SACE_RS38830, SACE_RS20725, SACE_RS20745, SACE_RS20770, SACE_RS20775, SACE_RS20780, SACE_RS20785, SACE_RS20790, SACE_RS20870, pteA1, SACE_RS21690, pteA1-2, SACE_RS23870, chlB1, SACE_RS26495 -> ACP-like superfamily, and Siderophore metabolic process
eryAII, eryAIII, pks16, SACE_RS06390, pks1-3, SACE_RS12665, SACE_RS12750, SACE_RS12755, SACE_RS12795, SACE_RS12800, SACE_RS13100, SACE_RS13115, SACE_RS13945, SACE_RS15620, SACE_RS15785, SACE_RS20005, SACE_RS39780, SACE_RS39380, SACE_RS38830, SACE_RS20725, SACE_RS20745, SACE_RS20775, SACE_RS20780, SACE_RS20790, SACE_RS20870, pteA1, SACE_RS21690, pteA1-2, SACE_RS23870, chlB1, SACE_RS26495 -> Phosphopantetheine binding, and Thioesterase type II, NRPS/PKS/S-FAS
rpsR2, rpsN, rpmG, rpmB, rpmE, rpmF1, rplY, rplU, rpmA, rpsT, rpmJ1, rplT, rpmI, rpsO, rpsB, rplS, rpsP, rpmB2, rpmE-2, rpsI, rplM, rplQ, rpsD, rpsK, rpsM, rpmJ, rplO, rpmD, rpsE, rplR, rplF, rpsH, rpsN-2, rplE, rplX, rplN, rpsQ, rpmC, rplP, rpsC, rplV, rpsS, rplB, rplW, rplD, rplC, rpsJ,, rpsG, rpsL, rplL, rplJ, rplA, rplK, rpmG-2, SACE_RS37035, rplI, rpsR, rpsF, rpmH -> Ribosome
